A KEGG organism pathway
Organism: Oceanirhabdus sp. W0125-5 (Prokaryotes > Bacteria > Clostridia > Oceanirhabdus)
Derived from the reference map by orthology, which does not show that the pathway is active here.
Only part of this genome's gene assignments is listed here.

## Reaction sequence 1 (genes listed for only part of it)
Step 1: Cob(II)yrinate a,c diamide => Adenosyl cobyrinate a,c diamide. Reaction R12184.
Step 2: Adenosyl cobyrinate a,c diamide => Adenosyl cobyrinate hexaamide. Adenosyl cobyrinate a,c diamide + 4 L-Glutamine + 4 ATP + 4 H2O <=> Adenosyl cobyrinate hexaamide + 4 L-Glutamate + 4 Orthophosphate + 4 ADP (R05225, EC 6.3.5.10). Catalysed by adenosylcobyric acid synthase: OW730_21240.
Step 3: Adenosyl cobyrinate hexaamide => Adenosyl cobinamide. ATP + Adenosyl cobyrinate hexaamide + (R)-1-Aminopropan-2-ol <=> ADP + Orthophosphate + Adenosyl cobinamide (R07302, EC 6.3.1.10). Catalysed by adenosylcobinamide-phosphate synthase: cbiB (OW730_21235).
Step 4: Adenosyl cobinamide => Adenosyl cobinamide phosphate. Adenosyl cobinamide + ATP <=> Adenosyl cobinamide phosphate + ADP (R05221, EC 2.7.1.156). Catalysed by adenosylcobinamide kinase / adenosylcobinamide-phosphate guanylyltransferase: cobU (OW730_09385). Alternatively: Adenosyl cobinamide + GTP <=> Adenosyl cobinamide phosphate + GDP (R06558, EC 2.7.1.156). Catalysed by adenosylcobinamide kinase / adenosylcobinamide-phosphate guanylyltransferase: cobU.
  Alternative to steps 3-4: Adenosyl cobyrinate hexaamide => Adenosyl cobinamide phosphate. Adenosyl cobyrinate hexaamide + D-1-Aminopropan-2-ol O-phosphate + ATP <=> Adenosyl cobinamide phosphate + ADP + Orthophosphate (R06529, EC 6.3.1.10). Catalysed by adenosylcobinamide-phosphate synthase: cbiB.
Step 5: Adenosyl cobinamide phosphate => Adenosine-GDP-cobinamide. Adenosyl cobinamide phosphate + GTP <=> Adenosine-GDP-cobinamide + Diphosphate (R05222, EC 2.7.7.62). Catalysed by adenosylcobinamide kinase / adenosylcobinamide-phosphate guanylyltransferase: cobU.
Step 6: New starting compound: Dimethylbenzimidazole => N1-(5-Phospho-alpha-D-ribosyl)-5,6-dimethylbenzimidazole. Nicotinate D-ribonucleotide + Dimethylbenzimidazole <=> Nicotinate + N1-(5-Phospho-alpha-D-ribosyl)-5,6-dimethylbenzimidazole + H+ (R04148, EC 2.4.2.21). Catalysed by nicotinate-nucleotide--dimethylbenzimidazole phosphoribosyltransferase: cobT (OW730_09375).
Step 7: N1-(5-Phospho-alpha-D-ribosyl)-5,6-dimethylbenzimidazole => alpha-Ribazole. N1-(5-Phospho-alpha-D-ribosyl)-5,6-dimethylbenzimidazole + H2O <=> alpha-Ribazole + Orthophosphate (R04594, EC 3.1.3.73). Catalysed by alpha-ribazole phosphatase: cobC (OW730_09380).
Step 8: Adenosine-GDP-cobinamide + alpha-Ribazole => Cobamide coenzyme. Reaction R05223.

## Reaction sequence 2 (genes listed for only part of it)
Step 1: L-Glutamyl-tRNA(Glu) => (S)-4-Amino-5-oxopentanoate. Reaction R04109.
Step 2: (S)-4-Amino-5-oxopentanoate => 5-Aminolevulinate. Reaction R02272.
Step 3: 5-Aminolevulinate => Porphobilinogen. 2 5-Aminolevulinate <=> Porphobilinogen + 2 H2O (R00036, EC 4.2.1.24). Catalysed by porphobilinogen synthase: hemB (OW730_06725).
Step 4: Porphobilinogen => Hydroxymethylbilane. 4 Porphobilinogen + H2O <=> Hydroxymethylbilane + 4 Ammonia (R00084, EC 2.5.1.61). Catalysed by hydroxymethylbilane synthase: hemC (OW730_06715).
Step 5: Hydroxymethylbilane => Uroporphyrinogen III. Hydroxymethylbilane <=> Uroporphyrinogen III + H2O (R03165, EC 4.2.1.75). Catalysed by uroporphyrinogen III methyltransferase / synthase: cobA (OW730_06720).
Step 6: Uroporphyrinogen III => Precorrin 2. 2 S-Adenosyl-L-methionine + Uroporphyrinogen III <=> 2 S-Adenosyl-L-homocysteine + Precorrin 2 (R03194, EC 2.1.1.107). Catalysed by uroporphyrinogen III methyltransferase / synthase: cobA.
Step 7: Precorrin 2 => Sirohydrochlorin. Reaction R03947.
Step 8: Sirohydrochlorin => Siroheme. Reaction R02864.

## Further reactions
  Cobalt-factor III => Cobalt-precorrin 4. S-Adenosyl-L-methionine + Cobalt-factor III + Reduced acceptor <=> S-Adenosyl-L-homocysteine + Cobalt-precorrin 4 + Acceptor (R11580, EC 2.1.1.272). Catalysed by precorrin-3B C17-methyltransferase / cobalt-factor III methyltransferase: cobJ (OW730_21155).
  Cobalt-precorrin 4 => Cobalt-precorrin 5A. Cobalt-precorrin 4 + S-Adenosyl-L-methionine <=> Cobalt-precorrin 5A + S-Adenosyl-L-homocysteine (R05810, EC 2.1.1.271). Catalysed by precorrin-4/cobalt-precorrin-4 C11-methyltransferase: cobM (OW730_21165).
  Cobalt-precorrin 5A => Cobalt-precorrin 5B. Cobalt-precorrin 5A + H2O <=> Cobalt-precorrin 5B + Acetaldehyde (R07772, EC 3.7.1.12). Catalysed by cobalt-precorrin 5A hydrolase: cbiG (OW730_21160).
  Cobalt-precorrin 5B => Cobalt-precorrin 6. Cobalt-precorrin 5B + S-Adenosyl-L-methionine <=> Cobalt-precorrin 6 + S-Adenosyl-L-homocysteine (R07773, EC 2.1.1.195). Catalysed by cobalt-precorrin-5B (C1)-methyltransferase: cbiD (OW730_21185).
  Cobalt-dihydro-precorrin 6 => Cobalt-precorrin 7. Cobalt-dihydro-precorrin 6 + S-Adenosyl-L-methionine <=> Cobalt-precorrin 7 + S-Adenosyl-L-homocysteine + CO2 (R07774, EC 2.1.1.196). Catalysed by cobalt-precorrin-6B (C15)-methyltransferase: cbiT (OW730_21175).
  Cobalt-precorrin 7 => Cobalt-precorrin 8. Cobalt-precorrin 7 + S-Adenosyl-L-methionine <=> Cobalt-precorrin 8 + S-Adenosyl-L-homocysteine (R07775, EC 2.1.1.289). Catalysed by cobalt-precorrin-7 (C5)-methyltransferase: cbiE (OW730_21180).
  Precorrin 3B => Precorrin 4. S-Adenosyl-L-methionine + Precorrin 3B <=> S-Adenosyl-L-homocysteine + Precorrin 4 (R05180, EC 2.1.1.131). Catalysed by precorrin-3B C17-methyltransferase / cobalt-factor III methyltransferase: cobJ.
  Precorrin 4 => Precorrin 5. S-Adenosyl-L-methionine + Precorrin 4 <=> S-Adenosyl-L-homocysteine + Precorrin 5 (R05181, EC 2.1.1.133). Catalysed by precorrin-4/cobalt-precorrin-4 C11-methyltransferase: cobM.
  L-Glutamate => L-Glutamyl-tRNA(Glu). tRNA(Glu) + L-Glutamate + ATP <=> L-Glutamyl-tRNA(Glu) + Diphosphate + AMP (R05578, EC 6.1.1.17). Catalysed by glutamyl-tRNA synthetase: gltX (OW730_20990), gltX (OW730_23280).

The pathway described above: Porphyrin metabolism - Oceanirhabdus sp. W0125-5
KEGG pathway ocw00860
Class: Metabolism > Metabolism of cofactors and vitamins
